One subsystem of EMBL GEMs Anaerovirgula multivorans SCA, a genome-scale metabolic model of Anaerovirgula multivorans SCA: 3 reactions and 2 genes.
The model file names no subsystems; reactions are grouped by the subsystem or pathway that their identifiers have in BiGG, VMH, KEGG or MetaCyc, so a group may be only a fragment of its pathway.

1. L-2,3,4,5-tetrahydrodipicolinate N2-acetyltransferase, EC 2.3.1.89
   Acetyl-CoA + H2O + 2,3,4,5-Tetrahydrodipicolinate → Coenzyme A + N-Acetyl-L-2-amino-6-oxopimelate  (cytosol)
   Genes: WP_089285100.1

2. E N-acetyl-L,L-diaminopimelate aminotransferase, EC 2.6.1.-
   L-Glutamate + N-Acetyl-L-2-amino-6-oxopimelate ⇌ 2-Oxoglutarate + N6-Acetyl-LL-2,6-diaminoheptanedioate  (cytosol)
   Genes: WP_089281320.1

3. N-acetyl-L,L-diaminopimelate deacetylase, EC 3.5.1.47
   H2O + N6-Acetyl-LL-2,6-diaminoheptanedioate ⇌ LL-2,6-Diaminoheptanedioate + Acetate  (cytosol)

Genes: WP_089281320.1, WP_089285100.1

Subsystem: Lysine biosynthesis